GMP biosynthesis via salvage pathway in Globicatella sulfidifaciens DSM 15739

Class: Purine metabolism. Proteins placed by automatic annotation (unreviewed entries).

Sub-pathway: GMP from guanine
Step 1 of 1: hypoxanthine phosphoribosyltransferase (EC 2.4.2.8). Genes: SAMN02746011_00095 (A0A1T4JKX2)
  GMP + diphosphate = guanine + 5-phospho-alpha-D-ribose 1-diphosphate [RHEA:25424]
  IMP + diphosphate = hypoxanthine + 5-phospho-alpha-D-ribose 1-diphosphate [RHEA:17973]
